A KEGG organism pathway
Organism: Mesotoga prima (Prokaryotes > Bacteria > Thermotogota > Mesotoga)
The steps and any description are KEGG's general ones. This genome's genes are matched to them by orthology.

[Reaction sequence 1]
Step 1: L-Glutamate => L-Glutamyl 5-phosphate. ATP + L-Glutamate <=> ADP + L-Glutamyl 5-phosphate (R00239, EC 2.7.2.11). Catalysed by glutamate 5-kinase: Theba_0041.
Step 2: L-Glutamyl 5-phosphate => L-Glutamate 5-semialdehyde. L-Glutamate 5-semialdehyde + Orthophosphate + NADP+ <=> L-Glutamyl 5-phosphate + NADPH + H+ (R03313, EC 1.2.1.41). Catalysed by glutamate-5-semialdehyde dehydrogenase: Theba_0040.
Step 3: L-Glutamate 5-semialdehyde <=> (S)-1-Pyrroline-5-carboxylate. L-Glutamate 5-semialdehyde <=> (S)-1-Pyrroline-5-carboxylate + H2O (R03314). Non-enzymatic.
Step 4: (S)-1-Pyrroline-5-carboxylate <=> L-Proline. L-Proline + NADP+ <=> (S)-1-Pyrroline-5-carboxylate + NADPH + H+ (R01251, EC 1.5.1.2). Catalysed by pyrroline-5-carboxylate reductase: Theba_0039.

[Reaction sequence 2 (genes listed for only part of it)]
Step 1: L-Arginine => Agmatine. L-Arginine <=> Agmatine + CO2 (R00566, EC 4.1.1.19). Catalysed by arginine decarboxylase: Theba_1306.
Step 2: Agmatine => Putrescine. Reaction R01157. No gene is listed for this step.
Step 3: New starting compound: S-Adenosyl-L-methionine => S-Adenosylmethioninamine. Reaction R00178. No gene is listed for this step.
Step 4: S-Adenosylmethioninamine + Putrescine => Spermidine. S-Adenosylmethioninamine + Putrescine <=> 5'-Methylthioadenosine + Spermidine (R01920, EC 2.5.1.16). Catalysed by spermidine synthase: Theba_0812.

[Further reactions]
* (S)-1-Pyrroline-5-carboxylate <=> L-Proline. L-Proline + NAD+ <=> (S)-1-Pyrroline-5-carboxylate + NADH + H+ (R01248, EC 1.5.1.2). Catalysed by pyrroline-5-carboxylate reductase: Theba_0039.
* L-Glutamate 5-semialdehyde => L-Glutamate. L-Glutamate 5-semialdehyde + NADP+ + H2O <=> L-Glutamate + NADPH + H+ (R13148, EC 1.2.1.88). Catalysed by 1-pyrroline-5-carboxylate dehydrogenase: Theba_2157.
* L-Ornithine => Putrescine. L-Ornithine <=> Putrescine + CO2 (R00670, EC 4.1.1.17). Catalysed by ornithine decarboxylase: Theba_0390.
* 4-Guanidinobutanamide => 4-Guanidinobutanoate. 4-Guanidinobutanamide + H2O <=> 4-Guanidinobutanoate + Ammonia (R03180, EC 3.5.1.4). Catalysed by amidase: Theba_0098.
* Putrescine => N-Acetylputrescine. Acetyl-CoA + Putrescine <=> CoA + N-Acetylputrescine (R01154, EC 2.3.1.57). Catalysed by diamine N-acetyltransferase: Theba_0916.
* L-Glutamate 5-semialdehyde => L-Glutamate. L-Glutamate 5-semialdehyde + NAD+ + H2O <=> L-Glutamate + NADH + H+ (R00245, EC 1.2.1.88). Catalysed by 1-pyrroline-5-carboxylate dehydrogenase: Theba_2157.
* (S)-1-Pyrroline-5-carboxylate => L-Glutamate. (S)-1-Pyrroline-5-carboxylate + NAD+ + 2 H2O <=> L-Glutamate + NADH + H+ (R00707, EC 1.2.1.88). Catalysed by 1-pyrroline-5-carboxylate dehydrogenase: Theba_2157.
* L-1-Pyrroline-3-hydroxy-5-carboxylate => Hydroxyproline. Hydroxyproline + NAD+ <=> L-1-Pyrroline-3-hydroxy-5-carboxylate + NADH + H+ (R03291, EC 1.5.1.2). Catalysed by pyrroline-5-carboxylate reductase: Theba_0039.
* L-1-Pyrroline-3-hydroxy-5-carboxylate => Hydroxyproline. Hydroxyproline + NADP+ <=> L-1-Pyrroline-3-hydroxy-5-carboxylate + NADPH + H+ (R03293, EC 1.5.1.2). Catalysed by pyrroline-5-carboxylate reductase: Theba_0039.
* L-4-Hydroxyglutamate semialdehyde => L-erythro-4-Hydroxyglutamate. L-erythro-4-Hydroxyglutamate + NADH + H+ <=> L-4-Hydroxyglutamate semialdehyde + NAD+ + H2O (R05051, EC 1.2.1.88). Catalysed by 1-pyrroline-5-carboxylate dehydrogenase: Theba_2157.
* L-erythro-4-Hydroxyglutamate => (4R)-4-Hydroxy-2-oxoglutarate. L-erythro-4-Hydroxyglutamate + 2-Oxoglutarate <=> (4R)-4-Hydroxy-2-oxoglutarate + L-Glutamate (R05052, EC 2.6.1.1). Catalysed by aspartate aminotransferase: Theba_0440, Theba_0653.
* L-erythro-4-Hydroxyglutamate => (4R)-4-Hydroxy-2-oxoglutarate. D-Aspartate + (4R)-4-Hydroxy-2-oxoglutarate <=> Oxaloacetate + L-erythro-4-Hydroxyglutamate (R05053, EC 2.6.1.21). Catalysed by D-alanine transaminase: Theba_2131.
* L-1-Pyrroline-3-hydroxy-5-carboxylate => L-erythro-4-Hydroxyglutamate. L-1-Pyrroline-3-hydroxy-5-carboxylate + NAD+ + 2 H2O <=> L-erythro-4-Hydroxyglutamate + NADH + H+ (R04444, EC 1.2.1.88). Catalysed by 1-pyrroline-5-carboxylate dehydrogenase: Theba_2157.
* L-1-Pyrroline-3-hydroxy-5-carboxylate => L-erythro-4-Hydroxyglutamate. L-1-Pyrroline-3-hydroxy-5-carboxylate + NADP+ + 2 H2O <=> L-erythro-4-Hydroxyglutamate + NADPH + H+ (R04445, EC 1.2.1.88). Catalysed by 1-pyrroline-5-carboxylate dehydrogenase: Theba_2157.
* D-Proline => 5-Aminopentanoate. 5-Aminopentanoate <=> D-Proline (R02825, EC 1.4.1.12). Catalysed by 2,4-diaminopentanoate dehydrogenase: Theba_1251.
* Peptide => L-Proline. Peptide + H2O <=> L-Proline + Peptide (R00135, EC 3.4.11.5). Catalysed by proline iminopeptidase: Theba_1021.

Name of this pathway: Arginine and proline metabolism - Mesotoga prima
KEGG pathway mpg00330
Class: Metabolism > Amino acid metabolism

[Modules complete in this genome]
* Proline biosynthesis, glutamate => proline (M00015)
